One subsystem of EMBL GEMs Parafilimonas terrae DSM 28286, a genome-scale metabolic model of Parafilimonas terrae DSM 28286: 4 reactions and 3 genes.
The model file names no subsystems; reactions are grouped by the subsystem or pathway that their identifiers have in BiGG, VMH, KEGG or MetaCyc, so a group may be only a fragment of its pathway.

- L-2-Amino-3-oxobutanoate + Coenzyme A -> Acetyl-CoA + Glycine in the cytosol. Glycine C acetyltransferase  irreversible (EC 2.3.1.37), encoded by WP_090655147.1.
- L-Homoserine + Nicotinamide adenine dinucleotide <-> L-Aspartate 4-semialdehyde + H+ + Nicotinamide adenine dinucleotide - reduced in the cytosol. HSDx (EC 1.1.1.3), encoded by WP_090659129.1.
- L-Allo-threonine -> Acetaldehyde + Glycine in the cytosol. L-allo-Threonine Aldolase (EC 4.1.2.5), encoded by WP_090661015.1.
- L-Threonine -> Acetaldehyde + Glycine in the cytosol. Threonine aldolase (EC 4.1.2.5), encoded by WP_090661015.1.

Genes: WP_090655147.1, WP_090659129.1, WP_090661015.1

Subsystem: Glycine, serine, alanine, and threonine metabolism